Organism: Clostridium combesii. Proteins placed by automatic annotation (unreviewed entries).

Member: UDP-glucose 4-epimerase (EC 5.1.3.2). Genes: galE (CS538_15095, A0A2G7HCZ1)
  UDP-alpha-D-glucose = UDP-alpha-D-galactose [RHEA:22168]

Pathway: galactose metabolism (carbohydrate metabolism) in Clostridium combesii.
